(S)-allantoin degradation in Methylobacterium radiotolerans JCM 2831

Class: Nitrogen metabolism. Proteins placed by automatic annotation (unreviewed entries).

Member: ureidoglycolate lyase (EC 4.3.2.3). Genes: allA (Mrad2831_3010, B1M4U8)
  (S)-ureidoglycolate = urea + glyoxylate [RHEA:11304]
